Pathway: Ascorbate and aldarate metabolism - Lytechinus pictus (painted urchin)
KEGG pathway lpic00053
Organism: Lytechinus pictus (painted urchin) (Eukaryotes > Animals > other Deuterostomes > Echinoderms)
The steps and any description are KEGG's general ones. This genome's genes are matched to them by orthology.
Class: Metabolism > Carbohydrate metabolism

[Ascorbate biosynthesis, animals, glucose-1P => ascorbate (module M00129, complete in this genome)]
(1) D-Glucose 1-phosphate => UDP-glucose. UTP + D-Glucose 1-phosphate <=> Diphosphate + UDP-glucose (R00289, EC 2.7.7.9). Catalysed by UTP--glucose-1-phosphate uridylyltransferase: 129265054.
(2) UDP-glucose => UDP-glucuronate. UDP-glucose + H2O + 2 NAD+ <=> UDP-glucuronate + 2 NADH + 2 H+ (R00286, EC 1.1.1.22). Catalysed by UDPglucose 6-dehydrogenase: 129262564.
(3) UDP-glucuronate <=> beta-D-Glucuronoside. UDP-glucuronate + ROH <=> UDP + beta-D-Glucuronoside (R01383, EC 2.4.1.17). Catalysed by glucuronosyltransferase: 129253996, 129254307, 129254308, 129254309, 129254968, 129256125, 129256477, 129256649, 129257127, 129258812, 129259001, 129259004, 129259319, 129260551, 129260552, 129260609, 129260624, 129260864, 129260882, 129260954, 129262590, 129265013, 129265879, 129266163, 129266423, 129266446, 129266721, 129266726, 129267360, 129267754, 129268290, 129268792, 129268795, 129270754, 129270893, 129271239, 129271694, 129271696, 129271937, 129271940, 129272151, 129272161, 129272870, 129273308, 129274344, 129274575, 129274650, 129274753, 129274756, 129277213, 129277489, 129278303, 129278792, 129280367, 129282516, 129282550, 129282966, 129282969.
(4) beta-D-Glucuronoside => D-Glucuronate. H2O + beta-D-Glucuronoside <=> D-Glucuronate + Alcohol (R01478, EC 3.2.1.31). Catalysed by beta-glucuronidase: 129257154.
(5) D-Glucuronate <=> L-Gulonate. L-Gulonate + NADP+ <=> D-Glucuronate + NADPH + H+ (R01481, EC 1.1.1.2). Catalysed by alcohol dehydrogenase (NADP+): 129256993, 129273382.
(6) L-Gulonate <=> L-Gulono-1,4-lactone. L-Gulono-1,4-lactone + H2O <=> L-Gulonate (R02933, EC 3.1.1.17). Catalysed by gluconolactonase: 129279894, 129279941, 129279958, 129279977, 129279979, 129280406, 129280582.
(7) L-Gulono-1,4-lactone => Ascorbate. L-Gulono-1,4-lactone + Oxygen <=> L-xylo-Hexulonolactone + Hydrogen peroxide (R03184, EC 1.1.3.8). Catalysed by L-gulonolactone oxidase: 129263690, 129263691, 129281596. Then: Ascorbate <=> L-xylo-Hexulonolactone (R00647). Non-enzymatic. Alternatively: L-Gulono-1,4-lactone + Oxygen <=> Ascorbate + Hydrogen peroxide (R10053, EC 1.1.3.8). Catalysed by L-gulonolactone oxidase: 129263690, 129263691, 129281596.

[UDP-GlcA biosynthesis, myo-inositol => GlcA => UDP-GlcA (module M00994, partly present)]
(1) myo-Inositol => D-Glucuronate. myo-Inositol + Oxygen <=> D-Glucuronate + H2O (R01184, EC 1.13.99.1). Catalysed by inositol oxygenase: 129254549.
(2) D-Glucuronate <=> D-Glucuronate 1-phosphate. ATP + D-Glucuronate <=> ADP + D-Glucuronate 1-phosphate (R01476, EC 2.7.1.43). Catalysed by glucuronokinase: 129267441.
(3) D-Glucuronate 1-phosphate => UDP-glucuronate. Reaction R01381. No gene is listed for this step.

[Further reactions]
UDP-glucuronate => D-Glucuronate. UDP-glucuronate + H2O <=> UDP + D-Glucuronate (R08615, EC 2.4.1.17). Catalysed by glucuronosyltransferase: 129253996, 129254307, 129254308, 129254309, 129254968, 129256125, 129256477, 129256649, 129257127, 129258812, 129259001, 129259004, 129259319, 129260551, 129260552, 129260609, 129260624, 129260864, 129260882, 129260954, 129262590, 129265013, 129265879, 129266163, 129266423, 129266446, 129266721, 129266726, 129267360, 129267754, 129268290, 129268792, 129268795, 129270754, 129270893, 129271239, 129271694, 129271696, 129271937, 129271940, 129272151, 129272161, 129272870, 129273308, 129274344, 129274575, 129274650, 129274753, 129274756, 129277213, 129277489, 129278303, 129278792, 129280367, 129282516, 129282550, 129282966, 129282969.
D-Glucuronolactone <=> D-Glucarate. D-Glucuronolactone + NAD+ + 2 H2O <=> D-Glucarate + NADH + H+ (R02957, EC 1.2.1.3). Catalysed by aldehyde dehydrogenase (NAD+): 129255033, 129257273, 129263381, 129263519, 129282669, 129283405; aldehyde dehydrogenase family 9 member A1: 129277163, 129278319; aldehyde dehydrogenase family 7 member A1: 129262546.
2,5-Dioxopentanoate <=> 2-Oxoglutarate. 2,5-Dioxopentanoate + NADP+ + H2O <=> 2-Oxoglutarate + NADPH + H+ (R00264, EC 1.2.1.3). Catalysed by aldehyde dehydrogenase (NAD+): 129255033, 129257273, 129263381, 129263519, 129282669, 129283405.

[Modules complete in this genome]
Ascorbate biosynthesis, animals, glucose-1P => ascorbate (M00129)
